Coenzyme F420 biosynthesis in Actinokineospora auranticolor

Class: Cofactor biosynthesis. Proteins placed by automatic annotation (unreviewed entries).

Member: phosphoenolpyruvate guanylyltransferase (EC 2.7.7.105). Genes: fbiD (CLV40_12051, A0A2S6GGG3)
  phosphoenolpyruvate + GTP + H(+) = enolpyruvoyl-2-diphospho-5'-guanosine + diphosphate [RHEA:30519]
